Various types of N-glycan biosynthesis in Cryptosporidium hominis TU502
Subsystem of Path2Models BMID000000141970, a genome-scale metabolic model of Cryptosporidium hominis TU502. It holds 7 reactions and 7 genes.
The model assigns no subsystems; reactions are grouped by the KEGG pathway of their KEGG reaction, so a group may be only a fragment of its pathway. Arrows are two-way because the pipeline did not curate directions.

1. R05976_c (MNXR36248_i), EC 2.4.99.18
   Dolichyl diphosphate + MNXM9288 <=> Protein asparagine + MNXM9308  (intracellular)
   Genes: Chro.60239 or Chro.20179 or Chro.60585

2. UDP-N-acetyl-D-glucosamine:N-acetyl-D-glucosaminyl diphosphodolichol N-acetyl-D-glucosaminyltransferase (MNXR59657_i), EC 2.4.1.141
   H(+) + UDP + N,N'-Diacetylchitobiosyldiphosphodolichol <=> UDP-N-acetyl-alpha-D-glucosamine(2-) + N-Acetyl-D-glucosaminyldiphosphodolichol  (intracellular)
   Genes: Chro.70549

3. glycosyl transferase family 1 protein (MNXR60021_i), EC 2.4.1.131
   GDP-alpha-D-mannose + MNXM9326 <=> GDP(2-) + (alpha-D-Mannosyl)4-beta-D-mannosyl-diacetylchitobiosyldiphosphodolichol  (intracellular)
   Genes: Chro.40340

4. GDPmannose:glycolipid 1,3-alpha-D-mannosyltransferase (MNXR59757_i), EC 2.4.1.132
   GDP(2-) + alpha-D-Mannosyl-beta-D-mannosyl-diacetylchitobiosyldiphosphodolichol <=> beta-D-Mannosyldiacetylchitobiosyldiphosphodolichol + GDP-alpha-D-mannose  (intracellular)
   Genes: Chro.10033

5. GDPmannose:chitobiosyldiphosphodolichol beta-D-mannosyltransferase (MNXR59659_i), EC 2.4.1.142
   GDP(2-) + beta-D-Mannosyldiacetylchitobiosyldiphosphodolichol <=> N,N'-Diacetylchitobiosyldiphosphodolichol + GDP-alpha-D-mannose  (intracellular)
   Genes: Chro.70211

6. GDP-mannose:glycolipid 1,2-alpha-D-mannosyltransferase (MNXR60020_i), EC 2.4.1.131
   GDP-alpha-D-mannose + MNXM9296 <=> GDP(2-) + MNXM9326  (intracellular)
   Genes: Chro.40340

7. GDP-D-mannose:D-Man-alpha-(1->3)-D-Man-beta-(1->4)-D-GlcNAc-beta-(1->4)-D-GlcNAc-diphosphodolichol alpha-6-mannosyltransferase (MNXR60052_i), EC 2.4.1.257
   GDP(2-) + MNXM9296 <=> alpha-D-Mannosyl-beta-D-mannosyl-diacetylchitobiosyldiphosphodolichol + GDP-alpha-D-mannose  (intracellular)
   Genes: Chro.10033

Genes: Chro.70549, Chro.40340, Chro.60239, Chro.20179, Chro.60585, Chro.10033, Chro.70211